L-asparagine biosynthesis I

Organism: Solanum pennellii
Source: SpennelliiCyc enzyme list, placed on PMN pathways by enzyme name (computationally predicted pathway/genome database)

Identifier: ASPARAGINE-BIOSYNTHESIS
Pathway class: L-asparagine Biosynthesis
Part of: superpathway of L-asparagine biosynthesis
Linked pathways: L-aspartate -> L-aspartate biosynthesis
Evidence in the reference record: experimental

Summary (from the reference record of this pathway):
In addition to be a building block for protein synthesis, asparagine, along with glutamate, glutamine, and aspartate are used to transport nitrogen through out the plant, and they represent 70% total free amino acids in Arabidopsis. Nitrogen is first assimilated from the soil into glutamine and glutamate via glutamine synthetase and glutamate synthase, and later into aspartate and asparagine via aspartate aminotransferase and asparagine synthetase. There are six genes in Arabidopsis that encode aspartate aminotransferase, two for the cytosolic isoform (ASP2 and ASP4), two (ASP5 and AtAAT) for the chloroplast, one (ASP1) for mitochondrial, and one (ASP3) for peroxisomal. ASP2 encodes the major cytosolic isoform. It is responsible for synthesizing the bulk of aspartate in the light, which supplies the precursor for asparagine synthesis in the dark[PMID 12068109]. The chloroplast, mitochondrial and peroxisomal isoforms, along with malate dehydrogenase, are predicted to be involved in shuttling reducing powers (NADH) between subcellular compartments via the malate-aspartate shuttle[PMID 16623902]. There are three genes in Arabidopsis encoding asparagine synthetase. ASN1 and ASN2 are the predominantly expressed genes, and they are mainly detected in the shoots. ASN1 is indicated to be involved in asparagine synthesis in the dark, for nitrogen storage and transport. ASN2 is predicted to be involved in asparagine synthesis in the light, for protein biosynthesis, or for ammonia detoxification under ammonia rich conditions[PMID 9881155].

Reaction steps:
1. ATP + L-aspartate + L-glutamine + H2O => AMP + diphosphate + L-asparagine + L-glutamate + H+ (EC 6.3.5.4; ASNSYNB-RXN)
   enzyme: L-aspartate:L-glutamine amido-ligase (AMP-forming), encoded by Sopen04g025060, Sopen05g007030, Sopen06g002150

Genes (3): Sopen04g025060, Sopen05g007030, Sopen06g002150
